Nucleotide excision repair - Citrobacter freundii CFNIH1
KEGG pathway cfd03420
Organism: Citrobacter freundii CFNIH1 (Prokaryotes > Bacteria > Enterobacteria > Citrobacter)
Genes are placed on KEGG's reference pathway by orthology. The organism may not use every step.
Class: Genetic Information Processing > Replication and repair

## Genes
CFNIH1_15665: transcription-repair coupling factor [K03723; EC 5.6.2.4]
CFNIH1_07950: excinuclease ABC subunit A [K03701]
CFNIH1_25895: excinuclease ABC subunit A [K03701]
CFNIH1_14020: excinuclease ABC subunit B [K03702]
uvrC (CFNIH1_20790): excinuclease ABC subunit C [K03703]
uvrD (CFNIH1_03780): DNA-dependent helicase II [K03657; EC 5.6.2.4]
CFNIH1_06875: DNA polymerase I [K02335; EC 2.7.7.7]
ligB (CFNIH1_05890): NAD-dependent DNA ligase LigB [K01972; EC 6.5.1.2]
ligA (CFNIH1_23490): NAD-dependent DNA ligase LigA [K01972; EC 6.5.1.2]
